Transport in unclassified Ruminococcaceae (metagenomic species pangenome msp_0095)
Subsystem of Gut microbiome atlas model msp_0095, a genome-scale metabolic model of unclassified Ruminococcaceae (metagenomic species pangenome msp_0095). It holds 160 reactions.
The model file names no subsystems; reactions are grouped by the subsystem or pathway that their identifiers have in BiGG, VMH, KEGG or MetaCyc, so a group may be only a fragment of its pathway.

1. t_Cl
   Cl- [boundary] <=> Cl- [cytosol]

2. t_Sulfate
   Sulfate [boundary] <=> Sulfate [cytosol]

3. t_Cu2+
   Cu2+ [boundary] <=> Cu2+ [cytosol]

4. t_Mg
   Mg [boundary] <=> Mg [cytosol]

5. t_Ca2+
   Ca2+ [boundary] <=> Ca2+ [cytosol]

6. t_NH3
   NH3 [boundary] <=> NH3 [cytosol]

7. t_H2O
   H2O [boundary] <=> H2O [cytosol]

8. t_Biomass
   Biomass [boundary] <=> Biomass [cytosol]

9. t_D-Lactate
   D-Lactate [boundary] <=> D-Lactate [cytosol]

10. t_Ethanol
   Ethanol [boundary] <=> Ethanol [cytosol]

11. t_Formate
   Formate [boundary] <=> Formate [cytosol]

12. t_H2
   H2 [boundary] <=> H2 [cytosol]

13. t_L-Lactate
   L-Lactate [boundary] <=> L-Lactate [cytosol]

14. t_Phosphate
   Phosphate [boundary] <=> Phosphate [cytosol]

15. t_Propionate
   Propionate [boundary] <=> Propionate [cytosol]

16. t_O2
   O2 [boundary] <=> O2 [cytosol]

17. t_D-Glucose
   D-Glucose [boundary] <=> D-Glucose [cytosol]

18. t_CO2
   CO2 [boundary] <=> CO2 [cytosol]

19. t_Acetate
   Acetate [boundary] <=> Acetate [cytosol]

20. t_Succinate
   Succinate [boundary] <=> Succinate [cytosol]

21. t_H2S
   H2S [boundary] <=> H2S [cytosol]

22. t_Fe2
   Fe2+ [boundary] <=> Fe2+ [cytosol]

23. t_fe3
   fe3 [boundary] <=> fe3 [cytosol]

24. t_Acetaldehyde
   Acetaldehyde [boundary] <=> Acetaldehyde [cytosol]

25. t_Adenosine
   Adenosine [boundary] <=> Adenosine [cytosol]

26. t_AMP
   AMP [boundary] <=> AMP [cytosol]

27. t_Amylotriose
   Amylotriose [boundary] <=> Amylotriose [cytosol]

28. t_BIOT
   BIOT [boundary] <=> BIOT [cytosol]

29. t_Choline
   Choline [boundary] <=> Choline [cytosol]

30. t_Cytidine
   Cytidine [boundary] <=> Cytidine [cytosol]

31. t_Cytosine
   Cytosine [boundary] <=> Cytosine [cytosol]

32. t_DAlanine
   D-Alanine [boundary] <=> D-Alanine [cytosol]

33. t_Deoxyadenosine
   Deoxyadenosine [boundary] <=> Deoxyadenosine [cytosol]

34. t_Deoxycytidine
   Deoxycytidine [boundary] <=> Deoxycytidine [cytosol]

35. t_Deoxyguanosine
   Deoxyguanosine [boundary] <=> Deoxyguanosine [cytosol]

36. t_Deoxyinosine
   Deoxyinosine [boundary] <=> Deoxyinosine [cytosol]

37. t_Deoxyuridine
   Deoxyuridine [boundary] <=> Deoxyuridine [cytosol]

38. t_DRibose
   D-Ribose [boundary] <=> D-Ribose [cytosol]

39. t_Glycerol
   Glycerol [boundary] <=> Glycerol [cytosol]

40. t_GSH
   GSH [boundary] <=> GSH [cytosol]

41. t_Guanine
   Guanine [boundary] <=> Guanine [cytosol]

42. t_H2S2O3
   H2S2O3 [boundary] <=> H2S2O3 [cytosol]

43. t_Heme
   Heme [boundary] <=> Heme [cytosol]

44. t_Homocysteine
   Homocysteine [boundary] <=> Homocysteine [cytosol]

45. t_HYXN
   HYXN [boundary] <=> HYXN [cytosol]

46. t_Inosine
   Inosine [boundary] <=> Inosine [cytosol]

47. t_LACT
   LACT [boundary] <=> LACT [cytosol]

48. t_LAlanine
   L-Alanine [boundary] <=> L-Alanine [cytosol]

49. t_LArabinose
   L-Arabinose [boundary] <=> L-Arabinose [cytosol]

50. t_LArginine
   L-Arginine [boundary] <=> L-Arginine [cytosol]

51. t_LAsparagine
   L-Asparagine [boundary] <=> L-Asparagine [cytosol]

52. t_LAspartate
   L-Aspartate [boundary] <=> L-Aspartate [cytosol]

53. t_LCysteine
   L-Cysteine [boundary] <=> L-Cysteine [cytosol]

54. t_LGlutamate
   L-Glutamate [boundary] <=> L-Glutamate [cytosol]

55. t_LGlutamine
   L-Glutamine [boundary] <=> L-Glutamine [cytosol]

56. t_LHistidine
   L-Histidine [boundary] <=> L-Histidine [cytosol]

57. t_LInositol
   L-Inositol [boundary] <=> L-Inositol [cytosol]

58. t_LIsoleucine
   L-Isoleucine [boundary] <=> L-Isoleucine [cytosol]

59. t_LLeucine
   L-Leucine [boundary] <=> L-Leucine [cytosol]

60. t_LLysine
   L-Lysine [boundary] <=> L-Lysine [cytosol]

61. t_LMethionine
   L-Methionine [boundary] <=> L-Methionine [cytosol]

62. t_LPhenylalanine
   L-Phenylalanine [boundary] <=> L-Phenylalanine [cytosol]

63. t_LThreonine
   L-Threonine [boundary] <=> L-Threonine [cytosol]

64. t_LTryptophan
   L-Tryptophan [boundary] <=> L-Tryptophan [cytosol]

65. t_LTyrosine
   L-Tyrosine [boundary] <=> L-Tyrosine [cytosol]

66. t_LValine
   L-Valine [boundary] <=> L-Valine [cytosol]

67. t_Maltose
   Maltose [boundary] <=> Maltose [cytosol]

68. t_Niacin
   Niacin [boundary] <=> Niacin [cytosol]

69. t_Ornithine
   Ornithine [boundary] <=> Ornithine [cytosol]

70. t_PPi
   PPi [boundary] <=> PPi [cytosol]

71. t_Pyridoxol
   Pyridoxol [boundary] <=> Pyridoxol [cytosol]

72. t_XAN
   XAN [boundary] <=> XAN [cytosol]

73. t_1,3Propanediol
   1,3-Propanediol [boundary] <=> 1,3-Propanediol [cytosol]

74. t_5Deoxyadenosine
   5'-Deoxyadenosine [boundary] <=> 5'-Deoxyadenosine [cytosol]

75. t_Acetoacetate
   Acetoacetate [boundary] <=> Acetoacetate [cytosol]

76. t_BET
   BET [boundary] <=> BET [cytosol]

77. t_Calomide
   Calomide [boundary] <=> Calomide [cytosol]

78. t_Cbl
   Cbl [boundary] <=> Cbl [cytosol]

79. t_Citrate
   Citrate [boundary] <=> Citrate [cytosol]

80. t_CysGly
   Cys-Gly [boundary] <=> Cys-Gly [cytosol]

81. t_Glycine
   Glycine [boundary] <=> Glycine [cytosol]

82. t_Glycolaldehyde
   Glycolaldehyde [boundary] <=> Glycolaldehyde [cytosol]

83. t_LProline
   L-Proline [boundary] <=> L-Proline [cytosol]

84. t_Maltohexaose
   Maltohexaose [boundary] <=> Maltohexaose [cytosol]

85. t_Methanol
   Methanol [boundary] <=> Methanol [cytosol]

86. t_NAcetylDglucosamine
   N-Acetyl-D-glucosamine [boundary] <=> N-Acetyl-D-glucosamine [cytosol]

87. t_PM
   PM [boundary] <=> PM [cytosol]

88. t_Putrescine
   Putrescine [boundary] <=> Putrescine [cytosol]

89. t_Pyridoxal
   Pyridoxal [boundary] <=> Pyridoxal [cytosol]

90. t_Riboflavin
   Riboflavin [boundary] <=> Riboflavin [cytosol]

91. t_Salicin
   Salicin [boundary] <=> Salicin [cytosol]

92. t_Sorbitol
   Sorbitol [boundary] <=> Sorbitol [cytosol]

93. t_Spermidine
   Spermidine [boundary] <=> Spermidine [cytosol]

94. t_Sucrose
   Sucrose [boundary] <=> Sucrose [cytosol]

95. t_Taurine
   Taurine [boundary] <=> Taurine [cytosol]

96. t_Thiamin
   Thiamin [boundary] <=> Thiamin [cytosol]

97. t_Thymidine
   Thymidine [boundary] <=> Thymidine [cytosol]

98. t_TRHL
   TRHL [boundary] <=> TRHL [cytosol]

99. t_Uracil
   Uracil [boundary] <=> Uracil [cytosol]

100. t_Uridine
   Uridine [boundary] <=> Uridine [cytosol]

101. t_Ursin
   Ursin [boundary] <=> Ursin [cytosol]

102. t_Mn2+
   Mn2+ [boundary] <=> Mn2+ [cytosol]

103. t_Fumarate
   Fumarate [boundary] <=> Fumarate [cytosol]

104. t_Oxidized glutathione
   Oxidized glutathione [boundary] <=> Oxidized glutathione [cytosol]

105. t_Adenine
   Adenine [boundary] <=> Adenine [cytosol]

106. t_Nicotinamide
   Nicotinamide [boundary] <=> Nicotinamide [cytosol]

107. t_4-Hydroxybenzoate
   4-Hydroxybenzoate [boundary] <=> 4-Hydroxybenzoate [cytosol]

108. t_Co2+
   Co2+ [boundary] <=> Co2+ [cytosol]

109. t_D-Glutamate
   D-Glutamate [boundary] <=> D-Glutamate [cytosol]

110. t_Nitrate
   Nitrate [boundary] <=> Nitrate [cytosol]

111. t_Chorismate
   Chorismate [boundary] <=> Chorismate [cytosol]

112. t_Folate
   Folate [boundary] <=> Folate [cytosol]

113. t_N-Acetyl-D-mannosamine
   N-Acetyl-D-mannosamine [boundary] <=> N-Acetyl-D-mannosamine [cytosol]

114. t_Siroheme
   Siroheme [boundary] <=> Siroheme [cytosol]

115. t_Selenate
   Selenate [boundary] <=> Selenate [cytosol]

116. t_Menaquinone 7
   Menaquinone 7 [boundary] <=> Menaquinone 7 [cytosol]

117. NADH dehydrogenase (menaquinone-7 & 4 protons), EC 1.6.5.3
   NADH [cytosol] + 5 H+ [cytosol] + Menaquinone 7 [cytosol] => NAD [cytosol] + mql7 [cytosol] + 4 H+ [extracellularC]

118. NADH dehydrogenase (Menaquinone 7 & 2 protons)
   NADH [cytosol] + 3 H+ [cytosol] + Menaquinone 7 [cytosol] => NAD [cytosol] + mql7 [cytosol] + 2 H+ [extracellularC]

119. t_2-Demethylmenaquinone 8
   2-Demethylmenaquinone 8 [boundary] <=> 2-Demethylmenaquinone 8 [cytosol]

120. NADH dehydrogenase (demethylmenaquinone-8 & 3 protons) (periplasm), EC 1.6.5.3
   NADH [cytosol] + 2-Demethylmenaquinone 8 [cytosol] + H+ [extracellularC] => NAD [cytosol] + 2-Demethylmenaquinol 8 [cytosol]

121. NADH dehydrogenase (demethylmenaquinone-8 & 2.8 protons), EC 1.6.5.3
   NADH [cytosol] + 3.8 H+ [cytosol] + 2-Demethylmenaquinone 8 [cytosol] => NAD [cytosol] + 2-Demethylmenaquinol 8 [cytosol] + 2.8 H+ [extracellularC]

122. t_Menaquinone 8
   Menaquinone 8 [boundary] <=> Menaquinone 8 [cytosol]

123. NADH dehydrogenase (menaquinone-8 & 3 protons) (periplasm), EC 1.6.5.3
   NADH [cytosol] + 4 H+ [cytosol] + Menaquinone 8 [cytosol] => NAD [cytosol] + Menaquinol 8 [cytosol] + 3 H+ [extracellularC]

124. NADH dehydrogenase (menaquinone-8 & 2 protons), EC 1.6.5.3
   NADH [cytosol] + 3 H+ [cytosol] + Menaquinone 8 [cytosol] => NAD [cytosol] + Menaquinol 8 [cytosol] + 2 H+ [extracellularC]

125. t_Ubiquinone-8
   Ubiquinone-8 [boundary] <=> Ubiquinone-8 [cytosol]

126. t_2-Oxobutyrate
   2-Oxobutyrate [boundary] <=> 2-Oxobutyrate [cytosol]

127. t_3MOP
   3MOP [boundary] <=> 3MOP [cytosol]

128. t_ABEE
   ABEE [boundary] <=> ABEE [cytosol]

129. t_Neu5Ac
   Neu5Ac [boundary] <=> Neu5Ac [cytosol]

130. t_Glycerol-3-phosphate
   Glycerol-3-phosphate [boundary] <=> Glycerol-3-phosphate [cytosol]

131. t_H+
   H+ [boundary] <=> H+ [cytosol]

132. t_indol
   indol [boundary] <=> indol [cytosol]

133. t_Nicotinamide ribonucleotide
   Nicotinamide ribonucleotide [boundary] <=> Nicotinamide ribonucleotide [cytosol]

134. t_PAN
   PAN [boundary] <=> PAN [cytosol]

135. t_Pyridoxal phosphate
   Pyridoxal phosphate [boundary] <=> Pyridoxal phosphate [cytosol]

136. t_Zn2+
   Zn2+ [boundary] <=> Zn2+ [cytosol]

137. t_1,2-Diacyl-sn-glycerol dioctadecanoyl
   1,2-Diacyl-sn-glycerol dioctadecanoyl [boundary] <=> 1,2-Diacyl-sn-glycerol dioctadecanoyl [cytosol]

138. t_meso-2,6-Diaminopimelate
   meso-2,6-Diaminopimelate [boundary] <=> meso-2,6-Diaminopimelate [cytosol]

139. t_L-Serine
   L-Serine [boundary] <=> L-Serine [cytosol]

140. t_D-Fructose
   D-Fructose [boundary] <=> D-Fructose [cytosol]

141. t_D-Mannose
   D-Mannose [boundary] <=> D-Mannose [cytosol]

142. t_D-Mannitol
   D-Mannitol [boundary] <=> D-Mannitol [cytosol]

143. t_beta D-Galactose
   beta D-Galactose [boundary] <=> beta D-Galactose [cytosol]

144. t_L-Fucose
   L-Fucose [boundary] <=> L-Fucose [cytosol]

145. t_Arabinan
   Arabinan [boundary] <=> Arabinan [cytosol]

146. t_Starch
   Starch [boundary] <=> Starch [cytosol]

147. t_octanoate
   octanoate [boundary] <=> octanoate [cytosol]

148. t_Melibiose
   Melibiose [boundary] <=> Melibiose [cytosol]

149. t_Amylose
   Amylose [boundary] <=> Amylose [cytosol]

150. t_Raffinose_Melitose
   Melitose [boundary] <=> Melitose [cytosol]

151. t_Isovaleric_acid
   Isovaleric acid [boundary] <=> Isovaleric acid [cytosol]

152. t_H2O2
   H2O2 [boundary] <=> H2O2 [cytosol]

153. t_Nitric_oxide
   NO [boundary] <=> NO [cytosol]

154. NADH dehydrogenase (ubiquinone-8 & 3 protons) (periplasm), EC 1.6.5.3
   NADH [cytosol] + 4 H+ [cytosol] + Ubiquinone-8 [cytosol] => NAD [cytosol] + Ubiquinol-8 [cytosol] + 3 H+ [extracellularC]

155. NADH:ubiquinone oxidoreductase, EC 1.6.5.3, 1.6.99.3
   QH2 [cytosol] => Q [cytosol] + 2 H+ [extracellularC]

156. NADH dehydrogenase (ubiquinone-8 & 4 protons), EC 1.6.5.3
   NADH [cytosol] + 5 H+ [cytosol] + Ubiquinone-8 [cytosol] => NAD [cytosol] + Ubiquinol-8 [cytosol] + 4 H+ [extracellularC]

157. NADH dehydrogenase (methylmenaquinone-7 & 4 protons), EC 1.6.5.3
   NADH [cytosol] + 5 H+ [cytosol] + methylmenaquinone 7 [cytosol] => NAD [cytosol] + methymenaquinol 7 [cytosol] + 4 H+ [extracellularC]

158. NADH dehydrogenase (ubiquinone-8 & 3.5 protons), EC 1.6.5.3
   NADH [cytosol] + 4.5 H+ [cytosol] + Ubiquinone-8 [cytosol] => NAD [cytosol] + Ubiquinol-8 [cytosol] + 3.5 H+ [extracellularC]

159. t_Sulfite
   Sulfite [boundary] <=> Sulfite [cytosol]

160. t_Nitrogen
   N2 [boundary] <=> N2 [cytosol]